Phospholipid metabolism in Nanchangia anserum

Class: Lipid metabolism. Proteins placed by automatic annotation (unreviewed entries).

Other members. Genes: pgsA (H8R10_08530, A0A8I0GAQ8)
